Organism: Oryza sativa ssp. japonica
Source: MapMan bin assignment (PLAZA 5.0)

Subgroup 1 (4):
- LOC4334177 (eukaryotic translation initiation factor 5A-2)
- LOC4342241 (eukaryotic translation initiation factor 5A-4)
- LOC4343796 (eukaryotic translation initiation factor 5A)
- LOC4352300 (eukaryotic translation initiation factor 5A-2)

Regulatory hypusination (4):
- LOC4334056 (deoxyhypusine synthase)
- LOC4351581 (deoxyhypusine hydroxylase-A-like)
- LOC4352843 (deoxyhypusine hydroxylase-B-like)
- Os09g0421100

MapMan bin: Protein biosynthesis > translation elongation > eEF5 poly-P/G elongation factor activity
Identifier: 17.5.3
Parent bin: Protein biosynthesis > translation elongation
Child terms with annotated genes: Protein biosynthesis > translation elongation > eEF5 poly-P/G elongation factor activity > poly-P/G elongation factor (eEF5/eIF5A) (4); Protein biosynthesis > translation elongation > eEF5 poly-P/G elongation factor activity > regulatory eEF5 hypusination (4)
